Organism: Natrialba taiwanensis DSM 12281. Proteins placed by automatic annotation (unreviewed entries).

Sub-pathway: acetate and pyruvate from L-glutamate
Step 1 of 4: methylaspartate mutase (EC 5.4.99.1). Genes: glmS (C484_20497, L9ZH93), glmE (C484_20492, L9ZKL4)
  (2S,3S)-3-methyl-L-aspartate = L-glutamate [RHEA:12857]
Step 2 of 4: methylaspartate ammonia-lyase (EC 4.3.1.2). Genes: C484_20487 (L9ZJG5)
  (2S,3S)-3-methyl-L-aspartate = mesaconate + NH4(+) [RHEA:12829]

Pathway: L-glutamate degradation via mesaconate pathway (amino-acid degradation) in Natrialba taiwanensis DSM 12281.
